Organism: Eucalyptus grandis
Source: MapMan bin assignment (PLAZA 5.0)

Genes assigned to this bin (7):
- LOC104414945 (receptor-like cytosolic serine/threonine-protein kinase RBK2)
- LOC104415513 (receptor-like cytosolic serine/threonine-protein kinase RBK2)
- LOC104415738 (receptor-like cytosolic serine/threonine-protein kinase RBK1)
- LOC104418339 (receptor-like cytosolic serine/threonine-protein kinase RBK1)
- LOC104435952 (probable receptor-like serine/threonine-protein kinase At5g57670)
- LOC104437447 (probable receptor-like serine/threonine-protein kinase At5g57670)
- LOC104457070 (receptor-like cytosolic serine/threonine-protein kinase RBK2)

MapMan bin: Multi-process regulation > Rop-GTPase regulatory system > GTPase interactive protein kinase (RBK/RRK)
Identifier: 27.4.7
Parent bin: Multi-process regulation > Rop-GTPase regulatory system
